RNA biosynthesis > DNA-dependent RNA polymerase complexes > RNA polymerase I complex > subunit NRPA5
Chenopodium quinoa, MapMan bin assignment (MapMan store resource 546)

Identifier: 15.1.1.4
Parent bin: RNA biosynthesis > DNA-dependent RNA polymerase complexes > RNA polymerase I complex

Genes assigned to this bin (4):
- aur62013142-ra
- aur62023558-ra
- aur62010147-ra
- aur62004591-ra
